Organism: Clarias gariepinus. Proteins placed by automatic annotation (unreviewed entries).

Member. Genes: C7B6N7
  cholesterol(in) = cholesterol(out) [RHEA:39747]

Pathway: cholesterol metabolism (steroid metabolism) in Clarias gariepinus.
